# Kpna5
Organism: Rattus norvegicus (translated from human by orthology)
Identifier: Q56R16
Protein name: Importin subunit alpha-6

Regulation collected from pathway and interaction resources:
A0A0G2JSI8 regulates transcription of Kpna5 [HTRIdb; PMID 20610535]
Binding partners, no direction known: Anp32a [HPRD, SPIKE; PMID 16713569]; Anp32b [HuRI, IntAct; PMID 25416956, 31515488, 32296183]; Cdkn1b [HINT, HPRD, IntAct, SPIKE; PMID 15057270, 22770219, 17145710]; Nmnat1 [HuRI, SPIKE; PMID 16713569]; Nup50 [HINT, HuRI, IntAct; PMID 33961781, 25416956, 31515488, 32296183]; Spopl [HINT, IntAct; PMID 33961781, 25416956, 31515488]